A KEGG organism pathway
Organism: Pseudoxanthomonas sp. SE1 (Prokaryotes > Bacteria > other Gammaproteobacteria > Pseudoxanthomonas)
Projected from a reference pathway through KEGG orthologs, so not all of it need apply to this organism.
Only part of this genome's gene assignments is listed here.

[Reactions]
  trans-3-Chloro-2-propene-1-ol => trans-3-Chloroallyl aldehyde. trans-3-Chloro-2-propene-1-ol + NAD+ <=> trans-3-Chloroallyl aldehyde + NADH + H+ (R05233, EC 1.1.1.1). Catalysed by S-(hydroxymethyl)glutathione dehydrogenase / alcohol dehydrogenase: OY559_01365; alcohol dehydrogenase, propanol-preferring: adhP (OY559_01600).
  cis-3-Chloro-2-propene-1-ol => cis-3-Chloroallyl aldehyde. cis-3-Chloro-2-propene-1-ol + NAD+ <=> cis-3-Chloroallyl aldehyde + NADH + H+ (R05234, EC 1.1.1.1). Catalysed by S-(hydroxymethyl)glutathione dehydrogenase / alcohol dehydrogenase: OY559_01365; alcohol dehydrogenase, propanol-preferring: adhP.

The pathway described above: Chloroalkane and chloroalkene degradation - Pseudoxanthomonas sp. SE1
KEGG pathway psse00625
Class: Metabolism > Xenobiotics biodegradation and metabolism
